Organism: Brevibacterium siliguriense. Proteins placed by automatic annotation (unreviewed entries).

Sub-pathway: L-serine from 3-phospho-D-glycerate
Step 1 of 3: phosphoglycerate dehydrogenase (EC 1.1.1.95); 2-oxoglutarate reductase (EC 1.1.1.399). Genes: SAMN04489752_1628 (A0A1H1RVS5)
  (2R)-3-phosphoglycerate + NAD(+) = 3-phosphooxypyruvate + NADH + H(+) [RHEA:12641]
  (R)-2-hydroxyglutarate + NAD(+) = 2-oxoglutarate + NADH + H(+) [RHEA:49612]
Step 2 of 3: phosphoserine transaminase (EC 2.6.1.52). Genes: serC (SAMN04489752_1128, A0A1H1Q074)
  O-phospho-L-serine + 2-oxoglutarate = 3-phosphooxypyruvate + L-glutamate [RHEA:14329]
  4-(phosphooxy)-L-threonine + 2-oxoglutarate = (R)-3-hydroxy-2-oxo-4-phosphooxybutanoate + L-glutamate [RHEA:16573]
Step 3 of 3: phosphoserine phosphatase (EC 3.1.3.3). Genes: SAMN04489752_2234 (A0A1H1U4N3)
  O-phospho-L-serine + H2O = L-serine + phosphate [RHEA:21208]
  O-phospho-D-serine + H2O = D-serine + phosphate [RHEA:24873]

Pathway: L-serine biosynthesis (amino-acid biosynthesis) in Brevibacterium siliguriense.
